AMP biosynthesis via salvage pathway in Dinghuibacter silviterrae

Class: Purine metabolism. Proteins placed by automatic annotation (unreviewed entries).

Sub-pathway: AMP from ADP
Step 1 of 1: adenylate kinase (EC 2.7.4.3). Genes: adk (EDB95_0573, A0A4R8DNH8)
  AMP + ATP = 2 ADP [RHEA:12973]
